L-arginine degradation via AST pathway in Novosphingobium subterraneum

Class: Amino-acid degradation. Proteins placed by automatic annotation (unreviewed entries).

Sub-pathway: L-glutamate and succinate from L-arginine
Step 2 of 5: N-succinylarginine dihydrolase (EC 3.5.3.23). Genes: astB (NJ75_04080, A0A0B8ZWJ6)
  N(2)-succinyl-L-arginine + 2 H2O + 2 H(+) = N(2)-succinyl-L-ornithine + 2 NH4(+) + CO2 [RHEA:19533]
